A KEGG organism pathway
Organism: Caloenas nicobarica (Nicobar pigeon) (Eukaryotes > Animals > Birds > other Neoaves)
The steps and any description are KEGG's general ones. This genome's genes are matched to them by orthology.
Only part of this genome's gene assignments is listed here.

## Genes
* DCTN1 (135988509): dynactin 1 [K04648]
* 135992397: actin beta/gamma 1 [K05692]
* ACTB (135994145): actin beta/gamma 1 [K05692]
* ACTG1 (135995915): actin beta/gamma 1 [K05692]
* MYL1 (135990263): myosin light chain 1 [K05738]
* TNNC1 (135992955): troponin C, slow skeletal and cardiac muscles [K05865]
* TUBAL3 (135990024): tubulin alpha chain-like 3 [K07374]
* TUBA1A (136000588): tubulin alpha-1A chain [K07374]
* 135984966: tubulin beta [K07375]
* 135984970: tubulin beta [K07375]
* TUBB6 (135986130): tubulin beta [K07375]
* TUBB3 (135991881): tubulin beta [K07375]
* TUBB1 (135994715): tubulin beta [K07375]
* TUBB4B (135996352): tubulin beta [K07375]
* TUBB (136000816): tubulin beta [K07375]
* MYO3A (135985434): myosin III [K08834; EC 2.7.11.1]
* MYO3B (135990170): myosin III [K08834; EC 2.7.11.1]
* 136000205: tropomyosin 3 [K09290]
* MYL2 (135995251): myosin regulatory light chain 2 [K10351]
* MYH11 (135994342): myosin heavy chain 9/10/11/14 [K10352]
* MYH10 (135996093): myosin heavy chain 9/10/11/14 [K10352]
* MYH9 (135998768): myosin heavy chain 9/10/11/14 [K10352]
* ACTA1 (135987526): actin, alpha skeletal muscle [K10354]
* MYO1G (135985391): myosin I [K10356]
* MYO1B (135990191): myosin I [K10356]
* MYO1E (135992749): myosin I [K10356]
* MYO1H (135995178): myosin I [K10356]
* MYO1C (135995559): myosin I [K10356]
* MYO1D (135998045): myosin I [K10356]
* MYO1F (135998921): myosin I [K10356]
* MYO1A (136000613): myosin I [K10356]
* MYO5C (135992320): myosin V [K10357]
* MYO5A (135992336): myosin V [K10357]
* 135999290: myosin V [K10357]
* MYO5B (136001323): myosin V [K10357]
* MYO6 (135986827): myosin VI [K10358]
* MYO7A (135996541): myosin VIIa [K10359]
* MYO9A (135992374): myosin IX [K10360]
* MYO9B (135999014): myosin IX [K10360]
* MYO15A (135994457): myosin XV [K10361]
* MYO15B (135996275): myosin XV [K10361]
* MYO18B (135995097): myosin XVIII [K10362]
* MYO18A (135995861): myosin XVIII [K10362]
* CAPZA3 (135984553): F-actin-capping protein subunit alpha [K10364]
* CAPZA2 (135992220): F-actin-capping protein subunit alpha [K10364]
* CAPZA1 (135997057): F-actin-capping protein subunit alpha [K10364]
* CAPZB (135997311): F-actin-capping protein subunit beta [K10365]
* TNNI1 (135997167): troponin I, slow skeletal muscle [K10371]
* 136002816: troponin T, slow skeletal muscle [K10372]
* TPM1 (135992481): tropomyosin 1 [K10373]
* TPM2 (136001927): tropomyosin 2 [K10374]
* TPM4 (135999213): tropomyosin 4 [K10375]
* TUBG1 (135997995): tubulin gamma [K10389]
* TUBD1 (135995830): tubulin delta [K10390]
* TUBE1 (135987055): tubulin epsilon [K10391]
* KIF1A (135991242): kinesin family member 1 [K10392]
* KIF1B (135997482): kinesin family member 1 [K10392]
* 135999847: kinesin family member 1 [K10392]
* KIF2A (136001324): kinesin family member 2/24 [K10393]
* KIF2C (136001469): kinesin family member 2/24 [K10393]
* KIF24 (136002223): kinesin family member 2/24 [K10393]
* KIF3A (135993869): kinesin family member 3A [K10394]
* KIF4A (135993339): kinesin family member 4 [K10395]
* KIF5B (135985098): kinesin family member 5 (plus-end-directed kinesin ATPase) [K10396; EC 5.6.1.3]
* KIF5C (135990227): kinesin family member 5 (plus-end-directed kinesin ATPase) [K10396; EC 5.6.1.3]
* KIF5A (136000422): kinesin family member 5 (plus-end-directed kinesin ATPase) [K10396; EC 5.6.1.3]
* KIF9 (135984805): kinesin family member 6/9 [K10397]
* KIF6 (135987223): kinesin family member 6/9 [K10397]
* KIF11 (135990680): kinesin family member 11 [K10398]
* KIF12 (135995767): kinesin family member 12 [K10399]
* KIF15 (135985083): kinesin family member 15 [K10400]
* KIF18A (135989571): kinesin family member 18A [K10401]
* 135985876: kinesin family member 20 [K10402]
* KIF20B (135991004): kinesin family member 20 [K10402]
* KIF20A (135993989): kinesin family member 20 [K10402]
* KIF26B (135987171): kinesin family member 26 [K10404]
* KIF26A (135989475): kinesin family member 26 [K10404]
* KIFC3 (135991974): kinesin family member C2/C3 [K10406]
* KLC4 (135987494): kinesin light chain [K10407]
* KLC1 (135988889): kinesin light chain [K10407]
* DNAH11 (135984982): dynein axonemal heavy chain [K10408]
* DNAH5 (135985011): dynein axonemal heavy chain [K10408]
* 135985194: dynein axonemal heavy chain [K10408]
* DNAH8 (135986465): dynein axonemal heavy chain [K10408]
* DNAH7 (135990540): dynein axonemal heavy chain [K10408]
* DNAH1 (135992860): dynein axonemal heavy chain [K10408]
* DNAH12 (135993251): dynein axonemal heavy chain [K10408]
* DNAH3 (135994306): dynein axonemal heavy chain [K10408]
* DNAH10 (135995373): dynein axonemal heavy chain [K10408]
* DNAH17 (135995903): dynein axonemal heavy chain [K10408]
* DNAH9 (135995910): dynein axonemal heavy chain [K10408]
* DNAI1 (136002632): dynein axonemal intermediate chain 1 [K10409]
* DNAL1 (135989713): dynein axonemal light chain 1 [K10411]
* DNAL4 (136001745): dynein axonemal light chain 4 [K10412]
* DYNC1H1 (135989379): dynein cytoplasmic 1 heavy chain [K10413]
* DYNC2H1 (135986354): dynein cytoplasmic 2 heavy chain [K10414]
* DYNC1I1 (135984926): dynein cytoplasmic 1 intermediate chain [K10415]
* DYNC1I2 (135990029): dynein cytoplasmic 1 intermediate chain [K10415]
* DYNLRB2 (135992093): dynein light chain roadblock-type [K10419]
* DYNLRB1 (135994854): dynein light chain roadblock-type [K10419]
* DYNLT1 (135987305): dynein light chain Tctex-type 1/3 [K10420]
* DYNLT3 (135993640): dynein light chain Tctex-type 1/3 [K10420]
* 136000424: dynactin subunit 2-like isoform X1 [K10424]
* DCTN3 (136002147): dynactin 3 [K10425]
* DCTN4 (135994033): dynactin 4 [K10426]
* DCTN5 (135994231): dynactin 5 [K10427]
* DCTN6 (135988328): dynactin 6 [K10428]
* DNAI2 (135996273): dynein axonemal intermediate chain 2 [K11143]
* CENPE (135988364): centromeric protein E [K11498]
* TNNC2 (135994730): troponin C, skeletal muscle [K12042]
* TNNI2 (135989694): troponin I, fast skeletal muscle [K12043]
* TNNT2 (135997083): troponin T, cardiac muscle [K12045]
* TNNT3 (135989036): troponin T, fast skeletal muscle [K12046]
* ACTA2 (135991179): actin, aortic smooth muscle [K12313]
* 135988800: actin, alpha cardiac muscle [K12314]
* ACTC1 (135988812): actin, alpha cardiac muscle [K12314]
* ACTG2 (135998409): actin, gamma-enteric smooth muscle [K12315]
* MYO10 (135984899): myosin X [K12559]
* 135990154: myosin X [K12559]
* MYL3 (135985080): myosin light chain 3 [K12749]
* MYL6 (136000459): myosin light chain 6 [K12751]
* MYL9 (135994705): myosin regulatory light chain 9 [K12755]
* MYL10 (135995847): myosin regulatory light chain 10 [K12756]
* MYL11 (136001194): fast skeletal myosin light chain 2 [K12758]
* STARD9 (135989596): StAR-related lipid transfer protein 9 [K16491]
* HOOK3 (136002636): protein HOOK3 [K16536]
* ACTR1A (135990781): centractin [K16575]
* ACTR10 (135989226): actin-related protein 10 [K16576]
* BICDL1 (135995367): BICD family-like cargo adapter [K16756]
* KIF23 (135992463): kinesin family member 23 [K17387]
* MYO16 (135984437): myosin XVI [K17481]
* KIF13A (135984809): kinesin family member 13 [K17914]
* KIF13B (135986613): kinesin family member 13 [K17914]
* KIF14 (136002176): kinesin family member 14 [K17915]
* KIF16B (135987362): kinesin family member 16B [K17916]
* KIF25 (135987531): kinesin family member 25 [K18627]
* KIF7 (135992635): kinesin family member 7 [K18806]
* KIF3B (135994848): kinesin family member 3B [K20196]
* KIF3C (135986771): kinesin family member 3C [K20197]
* KIF17 (135997583): kinesin family member 17 [K20198]
* MYO7B (135991255): myosin VIIb [K21868]
* KIF21B (135997259): kinesin family member 21 [K24185]
* KIF21A (136002984): kinesin family member 21 [K24185]
* KIF27 (136001535): kinesin family member 27 [K24186]
* DNAI3 (136002143): dynein axonemal intermediate chain 3 [K24722]
* DNAI4 (136001282): dynein axonemal intermediate chain 4 [K24723]
* KIFAP3 (135996770): kinesin-associated protein 3 [K25388]
* DYNLT2 (135987692): dynein light chain Tctex-type 2 [K25419]
* DYNLT4 (136002474): dynein light chain Tctex-type 4 [K25420]
* DYNLT5 (136001285): dynein light chain Tctex-type 5 [K25421]
* MYO19 (135995824): myosin XIX [K25838]
* KIF18B (135997934): kinesin family member 18B [K26156]
* 135994459: kinesin family member 19 [K26157]

Name of this pathway: Motor proteins - Caloenas nicobarica (Nicobar pigeon)
KEGG pathway cnic04814
Class: Cellular Processes > Cell motility
